# Pentose phosphate pathway - Mangrovimonas cancribranchiae
KEGG pathway mcaa00030
Organism: Mangrovimonas cancribranchiae (Prokaryotes > Bacteria > Bacteroidota > Mangrovimonas)
Projected from a reference pathway through KEGG orthologs, so not all of it need apply to this organism.
Only part of this genome's gene assignments is listed here.
Class: Metabolism > Carbohydrate metabolism

The pentose phosphate pathway is a process of glucose turnover that produces NADPH as reducing equivalents and pentoses as essential parts of nucleotides. There are two different phases in the pathway. One is irreversible oxidative phase in which glucose-6P is converted to ribulose-5P by oxidative decarboxylation, and NADPH is generated. The other is reversible non-oxidative phase in which phosphorylated sugars are interconverted to generate xylulose-5P, ribulose-5P, and ribose-5P. Phosphoribosyl pyrophosphate (PRPP) formed from ribose-5P is an activated compound used in the biosynthesis of histidine and purine/pyrimidine nucleotides. This pathway map also shows the Entner-Doudoroff pathway where 6-P-gluconate is dehydrated and then cleaved into pyruvate and glyceraldehyde-3P.

Pentose phosphate pathway, non-oxidative phase, fructose-6P => ribose-5P (module M00007, complete in this genome):
(1) D-Fructose 6-phosphate + D-Glyceraldehyde 3-phosphate <=> D-Erythrose 4-phosphate + D-Xylulose 5-phosphate (R01067, EC 2.2.1.1). Catalysed by transketolase: R3L15_07665.
(2) D-Erythrose 4-phosphate + D-Fructose 6-phosphate <=> Sedoheptulose 7-phosphate + D-Glyceraldehyde 3-phosphate. Sedoheptulose 7-phosphate + D-Glyceraldehyde 3-phosphate <=> D-Erythrose 4-phosphate + D-Fructose 6-phosphate (R08575, EC 2.2.1.2). Catalysed by transaldolase: fsa (R3L15_07200).
(3) Sedoheptulose 7-phosphate + D-Glyceraldehyde 3-phosphate <=> D-Ribose 5-phosphate + D-Xylulose 5-phosphate (R01641, EC 2.2.1.1). Catalysed by transketolase: R3L15_07665.
(4) D-Xylulose 5-phosphate <=> D-Ribulose 5-phosphate. D-Ribulose 5-phosphate <=> D-Xylulose 5-phosphate (R01529, EC 5.1.3.1). Catalysed by ribulose-phosphate 3-epimerase: rpe (R3L15_01620).
(5) D-Ribulose 5-phosphate <=> D-Ribose 5-phosphate. D-Ribose 5-phosphate <=> D-Ribulose 5-phosphate (R01056, EC 5.3.1.6). Catalysed by ribose 5-phosphate isomerase B: rpiB (R3L15_13505).

Pentose phosphate pathway (Pentose phosphate cycle) (module M00004, partly present):
(1) beta-D-Glucose 6-phosphate => D-Glucono-1,5-lactone 6-phosphate. Reaction R02736 or R10907.
(2) D-Glucono-1,5-lactone 6-phosphate => 6-Phospho-D-gluconate. Reaction R02035.
(3) 6-Phospho-D-gluconate => D-Ribulose 5-phosphate. Reaction R01528 or R10221.
(4) D-Ribulose 5-phosphate <=> D-Xylulose 5-phosphate. Reaction R01529 (rpe), as in step 4 of module M00007.
(5) From the product of step 3: D-Ribulose 5-phosphate <=> D-Ribose 5-phosphate. Reaction R01056 (rpiB), as in step 5 of module M00007.
(6) D-Ribose 5-phosphate + D-Xylulose 5-phosphate <=> Sedoheptulose 7-phosphate + D-Glyceraldehyde 3-phosphate. Reaction R01641 (R3L15_07665), as in step 3 of module M00007.
(7) Sedoheptulose 7-phosphate + D-Glyceraldehyde 3-phosphate <=> D-Erythrose 4-phosphate + D-Fructose 6-phosphate. Reaction R08575 (fsa), as in step 2 of module M00007.
(8) D-Erythrose 4-phosphate + D-Xylulose 5-phosphate <=> D-Fructose 6-phosphate + D-Glyceraldehyde 3-phosphate. Reaction R01067 (R3L15_07665), as in step 1 of module M00007.
(9) D-Fructose 6-phosphate <=> alpha-D-Glucose 6-phosphate. alpha-D-Glucose 6-phosphate <=> D-Fructose 6-phosphate (R13199, EC 5.3.1.9). Catalysed by glucose-6-phosphate isomerase: pgi (R3L15_00195).
(10) alpha-D-Glucose 6-phosphate <=> beta-D-Glucose 6-phosphate (R02739, EC 5.3.1.9). Catalysed by glucose-6-phosphate isomerase: pgi.

Formaldehyde assimilation, ribulose monophosphate pathway (module M00345, partly present):
(1) D-Ribulose 5-phosphate + Formaldehyde <=> D-arabino-Hex-3-ulose 6-phosphate. Reaction R05338.
(2) D-arabino-Hex-3-ulose 6-phosphate <=> D-Fructose 6-phosphate. Reaction R05339.
(3) D-Fructose 6-phosphate => D-Fructose 1,6-bisphosphate. ATP + D-Fructose 6-phosphate <=> ADP + D-Fructose 1,6-bisphosphate (R00756, EC 2.7.1.11). Catalysed by 6-phosphofructokinase 1: pfkA (R3L15_06550).
(4) D-Fructose 1,6-bisphosphate <=> D-Glyceraldehyde 3-phosphate. D-Fructose 1,6-bisphosphate <=> Glycerone phosphate + D-Glyceraldehyde 3-phosphate (R01068, EC 4.1.2.13). Catalysed by fructose-bisphosphate aldolase, class II: fbaA (R3L15_01660).

Further reactions:
- D-Fructose 1,6-bisphosphate => D-Fructose 6-phosphate. D-Fructose 1,6-bisphosphate + H2O <=> D-Fructose 6-phosphate + Orthophosphate (R00762, EC 3.1.3.11). Catalysed by fructose-1,6-bisphosphatase I: fbp (R3L15_12165).
- alpha-D-Glucose 6-phosphate <=> beta-D-Fructose 6-phosphate (R02740, EC 5.3.1.9). Catalysed by glucose-6-phosphate isomerase: pgi.
- 2-Deoxy-D-ribose 5-phosphate <=> D-Glyceraldehyde 3-phosphate. 2-Deoxy-D-ribose 5-phosphate <=> D-Glyceraldehyde 3-phosphate + Acetaldehyde (R01066, EC 4.1.2.4). Catalysed by deoxyribose-phosphate aldolase: deoC (R3L15_07265), deoC (R3L15_07270).

Modules complete in this genome:
- Pentose phosphate pathway, non-oxidative phase, fructose-6P => ribose-5P (M00007)
